Pathway: Polyketide sugar unit biosynthesis - Crateriforma conspicua
KEGG pathway ccop00523
Organism: Crateriforma conspicua (Prokaryotes > Bacteria > Planctomycetota > Crateriforma)
Genes are placed on KEGG's reference pathway by orthology. The organism may not use every step.
Class: Metabolism > Metabolism of terpenoids and polyketides

## dTDP-L-Rha biosynthesis, Glc-1P => dTDP-L-Rha (module M00793, partly present)
1. D-Glucose 1-phosphate => dTDP-glucose. dTTP + D-Glucose 1-phosphate <=> Diphosphate + dTDP-glucose (R02328, EC 2.7.7.24). Catalysed by glucose-1-phosphate thymidylyltransferase: rmlA1 (Mal65_23910), rmlA2 (Mal65_51050).
2. dTDP-glucose => dTDP-4-oxo-6-deoxy-D-glucose. dTDP-glucose <=> dTDP-4-oxo-6-deoxy-D-glucose + H2O (R06513, EC 4.2.1.46). Catalysed by dTDP-glucose 4,6-dehydratase: rfbB_2 (Mal65_28810), rffG (Mal65_51030).
3. dTDP-4-oxo-6-deoxy-D-glucose <=> dTDP-4-dehydro-beta-L-rhamnose (R06514, EC 5.1.3.13). Catalysed by dTDP-4-dehydrorhamnose 3,5-epimerase: rfbC (Mal65_03440).
4. dTDP-4-dehydro-beta-L-rhamnose => dTDP-L-rhamnose. Reaction R02777. No gene is listed for this step.
